Protein glycosylation in Novosphingobium aerophilum

Class: Protein modification. Proteins placed by automatic annotation (unreviewed entries).

Other members. Genes: H7F49_16875 (A0A7X1KDI3)
